# Glycerolipid metabolism - Paenibacillus kyungheensis
KEGG pathway pka00561
Organism: Paenibacillus kyungheensis (Prokaryotes > Bacteria > Bacilli > Paenibacillus)
Genes are placed on KEGG's reference pathway by orthology. The organism may not use every step.
Class: Metabolism > Lipid metabolism

Acylglycerol degradation (module M00098, partly present)
Step 1: Triacylglycerol => 1,2-Diacyl-sn-glycerol. Triacylglycerol + H2O <=> 1,2-Diacyl-sn-glycerol + Fatty acid (R02250, EC 3.1.1.3). Catalysed by triacylglycerol lipase: PQ456_20155.
Step 2: 1,2-Diacyl-sn-glycerol => 1-Acylglycerol. 1,2-Diacyl-sn-glycerol + H2O <=> 1-Acylglycerol + Fatty acid (R02687, EC 3.1.1.3). Catalysed by triacylglycerol lipase: PQ456_20155.
Step 3: 1-Acylglycerol => Glycerol. Reaction R01351. No gene is listed for this step.

Further reactions
1-Acyl-sn-glycerol 3-phosphate => Phosphatidate. Phosphatidate + CoA <=> 1-Acyl-sn-glycerol 3-phosphate + Acyl-CoA (R02241, EC 2.3.1.51). Catalysed by 1-acyl-sn-glycerol-3-phosphate acyltransferase: PQ456_14165.
Glycerol => sn-Glycerol 3-phosphate. ATP + Glycerol <=> ADP + sn-Glycerol 3-phosphate (R00847, EC 2.7.1.30). Catalysed by glycerol kinase: glpK (PQ456_18845).
Acyl phosphate + sn-Glycerol 3-phosphate => 1-Acyl-sn-glycerol 3-phosphate. Acyl phosphate + sn-Glycerol 3-phosphate <=> 1-Acyl-sn-glycerol 3-phosphate + Orthophosphate (R12241, EC 2.3.1.275). Catalysed by acyl phosphate:glycerol-3-phosphate acyltransferase: plsY (PQ456_14150).
1,2-Diacyl-sn-glycerol => Phosphatidate. ATP + 1,2-Diacyl-sn-glycerol <=> ADP + Phosphatidate (R02240, EC 2.7.1.107). Catalysed by diacylglycerol kinase (ATP): PQ456_15605; diacylglycerol kinase (ATP): PQ456_03755.
1,2-Diacyl-sn-glycerol => 3-D-Glucosyl-1,2-diacylglycerol. UDP-glucose + 1,2-Diacyl-sn-glycerol <=> UDP + 3-D-Glucosyl-1,2-diacylglycerol (R02689, EC 2.4.1.315). Catalysed by processive 1,2-diacylglycerol beta-glucosyltransferase: PQ456_02465, PQ456_06525.
3-D-Glucosyl-1,2-diacylglycerol => Diglucosyldiacylglycerol. 3-D-Glucosyl-1,2-diacylglycerol + UDP-glucose <=> Diglucosyldiacylglycerol + UDP (R04377, EC 2.4.1.315). Catalysed by processive 1,2-diacylglycerol beta-glucosyltransferase: PQ456_02465, PQ456_06525.
Diglucosyldiacylglycerol => Glycerophosphoglycoglycerolipid. Phosphatidylglycerol + Diglucosyldiacylglycerol <=> 1,2-Diacyl-sn-glycerol + Glycerophosphoglycoglycerolipid (R05081, EC 2.7.8.20). Catalysed by lipoteichoic acid synthase: PQ456_07645.
Digalactosyl-diacylglycerol => 1,2-Diacyl-3-beta-D-galactosyl-sn-glycerol. Digalactosyl-diacylglycerol + H2O <=> 1,2-Diacyl-3-beta-D-galactosyl-sn-glycerol + D-Galactose (R04470, EC 3.2.1.22). Catalysed by alpha-galactosidase: PQ456_01095, melA (PQ456_12040); alpha-galactosidase: PQ456_03280, PQ456_19450.
alpha-Kojibiosyldiacylglycerol => Glycerophosphoglycoglycerolipid. Phosphatidylglycerol + alpha-Kojibiosyldiacylglycerol <=> 1,2-Diacyl-sn-glycerol + Glycerophosphoglycoglycerolipid (R10849, EC 2.7.8.20). Catalysed by lipoteichoic acid synthase: PQ456_07645.
Glycerol <=> Glycerone. Glycerol + NAD+ <=> Glycerone + NADH + H+ (R01034, EC 1.1.1.6). Catalysed by glycerol dehydrogenase: PQ456_03645, PQ456_07980.
Glycerone => Glycerone phosphate. ATP + Glycerone <=> ADP + Glycerone phosphate (R01011, EC 2.7.1.29). Catalysed by triose/dihydroxyacetone kinase / FAD-AMP lyase (cyclizing): dhaK (PQ456_12205).
D-Glyceraldehyde <=> D-Glycerate. D-Glyceraldehyde + NAD+ + H2O <=> D-Glycerate + NADH + H+ (R01752, EC 1.2.1.3). Catalysed by aldehyde dehydrogenase (NAD+): PQ456_01985, PQ456_09455, PQ456_11185.
D-Glycerate => 2-Phospho-D-glycerate. D-Glycerate + ATP <=> 2-Phospho-D-glycerate + ADP (R08572, EC 2.7.1.165). Catalysed by glycerate 2-kinase: PQ456_22315.
Glycerol <=> D-Glyceraldehyde. Glycerol + NADP+ <=> D-Glyceraldehyde + NADPH + H+ (R01041, EC 1.1.1.2). Catalysed by alcohol dehydrogenase (NADP+): PQ456_11450.
Acyl-[acyl-carrier protein] => Acyl phosphate. Acyl-[acyl-carrier protein] + Orthophosphate <=> Acyl phosphate + Acyl-carrier protein (R12240, EC 2.3.1.274). Catalysed by phosphate acyltransferase: plsX (PQ456_08520).

Compounds on the reference map, across all species
UDP-glucose; Acyl-CoA; sn-Glycerol 3-phosphate; D-Glucose 1-phosphate; Glycerone phosphate; Glycerol; Fatty acid; Acyl-[acyl-carrier protein]; Glycerone; 3-Phospho-D-glycerate; D-Glycerate; Phosphatidate; Triacylglycerol; D-Glyceraldehyde; 2-Phospho-D-glycerate; 1,2-Diacyl-sn-glycerol; 1-Acyl-sn-glycerol 3-phosphate; 3-Hydroxypropanal; 1-Acylglycerol; Acyl phosphate; Propane-1,3-diol; 1,2-Diacyl-3-beta-D-galactosyl-sn-glycerol; 3-D-Glucosyl-1,2-diacylglycerol; 2-Acyl-3-O-(beta-D-galactosyl)-sn-glycerol; 1,2-Diacyl-3-[3-(alpha-D-N-acetylneuraminyl)-beta-D-galactosyl]-sn-glycerol; 3-beta-D-Galactosyl-sn-glycerol; Digalactosyl-diacylglycerol; Acyl1-monogalactosyl-diacylglycerol; Diglucosyldiacylglycerol; Glycerophosphoglycoglycerolipid; Lipoteichoic acid; 1,2-Diacyl-3-alpha-D-glucosyl-sn-glycerol; alpha-Kojibiosyldiacylglycerol; UDP-6-sulfoquinovose; Sulfoquinovosyldiacylglycerol; Glycerophosphoglycoglycerolipid; Lipoteichoic acid; 1,2-Diacyl-3-O-[beta-D-galactosyl-(1->6)-beta-D-galactosyl]-sn-glycerol

Related pathways
Glycolysis / Gluconeogenesis; Fatty acid degradation; Glycerophospholipid metabolism
